(R)-pantothenate biosynthesis in Martinezella jaguaris

Class: Cofactor biosynthesis. Proteins placed by automatic annotation (unreviewed entries).

Sub-pathway: (R)-pantoate from 3-methyl-2-oxobutanoate
Step 1 of 2: 3-methyl-2-oxobutanoate hydroxymethyltransferase (EC 2.1.2.11). Genes: panB (CCGE525_12735, A0A387FQ95)
  (6R)-5,10-methylene-5,6,7,8-tetrahydrofolate + 3-methyl-2-oxobutanoate + H2O = 2-dehydropantoate + (6S)-5,6,7,8-tetrahydrofolate [RHEA:11824]
Step 2 of 2: 2-dehydropantoate 2-reductase (EC 1.1.1.169). Genes: CCGE525_08910 (A0A387FKG6), panE (CCGE525_13515, A0A387FW79), CCGE525_20965 (A0A387G059), CCGE525_27560 (A0A387G2X9), CCGE525_27565 (A0A387G3D0)
  (R)-pantoate + NADP(+) = 2-dehydropantoate + NADPH + H(+) [RHEA:16233]

Sub-pathway: beta-alanine from L-aspartate
Step 1 of 1: aspartate 1-decarboxylase (EC 4.1.1.11). Genes: panD (CCGE525_35915, A0A387G2W6)
  L-aspartate + H(+) = beta-alanine + CO2 [RHEA:19497]

Sub-pathway: (R)-pantothenate from (R)-pantoate and beta-alanine
Step 1 of 1: pantoate--beta-alanine ligase (AMP-forming) (EC 6.3.2.1). Genes: panC (CCGE525_12730, A0A387FTZ5)
  (R)-pantoate + beta-alanine + ATP = (R)-pantothenate + AMP + diphosphate + H(+) [RHEA:10912]
